# Nutrient uptake > phosphorus assimilation > phosphate signalling

Organism: Gossypium hirsutum
Source: MapMan bin assignment (PLAZA 5.0)

Nutrient uptake > phosphorus assimilation > phosphate signalling > transcription factor (PHR1) (10):
- Gohir.A11G132800
- Gohir.D11G138900
- Gohir.D02G030600
- Gohir.A11G246200
- Gohir.A10G124000
- Gohir.A09G205100
- Gohir.D11G256400
- Gohir.D09G198800
- Gohir.D10G142200
- Gohir.A02G023300

Nutrient uptake > phosphorus assimilation > phosphate signalling > regulatory protein (SPX) (17):
Gohir.A05G016300 Gohir.A05G125800 Gohir.A06G098208 Gohir.A07G035900 Gohir.A07G206300 Gohir.A10G074750 Gohir.A11G078600 Gohir.A12G094900 Gohir.D05G017300 Gohir.D05G126750 Gohir.D06G099700 Gohir.D07G039900 Gohir.D07G039950 Gohir.D07G212400 Gohir.D10G076650 Gohir.D11G083200 Gohir.D12G097601

Identifier: 25.3.1
Parent bin: Nutrient uptake > phosphorus assimilation
Child terms with annotated genes: Nutrient uptake > phosphorus assimilation > phosphate signalling > transcription factor (PHR1) (10); Nutrient uptake > phosphorus assimilation > phosphate signalling > regulatory protein (SPX) (17)
